One subsystem of 2490857.3 (emmamglass/ProbioticsAndWomensHealth), a genome-scale metabolic model of Lautropia dentalis: 21 reactions and 13 genes.
The model file names no subsystems; reactions are grouped by the subsystem or pathway that their identifiers have in BiGG, VMH, KEGG or MetaCyc, so a group may be only a fragment of its pathway.
Gene identifiers with a prefix, such as lmir:NCTC12852_02331, appear to be sequence matches in KEGG and can belong to other species.

1. glutathione-S-transferase, EC 2.5.1.18
   2,3-Epoxyaflatoxin B1 + GSH ⇌ Aflatoxin B1exo-8,9-epoxide-GSH  (cytosol)
   Genes: lmir:NCTC12852_02331 or lmir:NCTC12852_01014 or hoh:Hoch_1299 or chj:NCTC10426_00214 or lmir:NCTC12852_02229 or hsi:BOX17_13615 or lmir:NCTC12852_01312 or cthe:Chro_0852

2. 1,1-Dichloroethylene-Epoxide:Glutathione S-(Chloroepoxyethyl)Transferase [2-(S-Glutathionyl)Acetyl-Chloride-Forming], EC 2.5.1.18
   2,2-Dichlorooxirane + GSH ⇌ 2-(S-Glutathionyl)acetyl chloride + Cl- + H+  (cytosol)
   Genes: lmir:NCTC12852_02331 or lmir:NCTC12852_01014 or hoh:Hoch_1299 or chj:NCTC10426_00214 or lmir:NCTC12852_02229 or hsi:BOX17_13615 or lmir:NCTC12852_01312 or cthe:Chro_0852

3. Trichloroethene:Glutathione S-(1,2-Dichlorovinyl)Transferase, EC 2.5.1.18
   TCE + GSH ⇌ DCVG + H+ + Cl-  (cytosol)
   Genes: lmir:NCTC12852_02331 or lmir:NCTC12852_01014 or hoh:Hoch_1299 or chj:NCTC10426_00214 or lmir:NCTC12852_02229 or hsi:BOX17_13615 or lmir:NCTC12852_01312 or cthe:Chro_0852

4. 2-(S-Glutathionyl)Acetyl-Chloride:Glutathione 2-(S-Glutathionyl)Acetyltransferase, EC 2.5.1.18
   GSH + 2-(S-Glutathionyl)acetyl chloride ⇌ 2-(S-Glutathionyl)acetyl glutathione + H+ + Cl-  (cytosol)
   Genes: lmir:NCTC12852_02331 or lmir:NCTC12852_01014 or hoh:Hoch_1299 or chj:NCTC10426_00214 or lmir:NCTC12852_02229 or hsi:BOX17_13615 or lmir:NCTC12852_01312 or cthe:Chro_0852

5. Chloroacetyl-Chloride:Glutathione S-Chloroacetyltransferase, EC 2.5.1.18
   Chloroacetyl chloride + GSH ⇌ S-(2-Chloroacetyl)glutathione + H+ + Cl-  (cytosol)
   Genes: lmir:NCTC12852_02331 or lmir:NCTC12852_01014 or hoh:Hoch_1299 or chj:NCTC10426_00214 or lmir:NCTC12852_02229 or hsi:BOX17_13615 or lmir:NCTC12852_01312 or cthe:Chro_0852

6. 1-Nitro-5-Hydroxy-6-Glutathionyl-5,6-Dihydronaphthalene Glutathione-Lyase (Epoxide-Forming), EC 2.5.1.18
   1-Nitronaphthalene-5,6-oxide + GSH ⇌ 1-Nitro-5-hydroxy-6-glutathionyl-5,6-dihydronaphthalene  (cytosol)
   Genes: lmir:NCTC12852_02331 or lmir:NCTC12852_01014 or hoh:Hoch_1299 or chj:NCTC10426_00214 or lmir:NCTC12852_02229 or hsi:BOX17_13615 or lmir:NCTC12852_01312 or cthe:Chro_0852

7. 1-Nitro-7-Hydroxy-8-Glutathionyl-7,8-Dihydronaphthalene Glutathione-Lyase (Epoxide-Forming), EC 2.5.1.18
   1-Nitronaphthalene-7,8-oxide + GSH ⇌ 1-Nitro-7-hydroxy-8-glutathionyl-7,8-dihydronaphthalene  (cytosol)
   Genes: lmir:NCTC12852_02331 or lmir:NCTC12852_01014 or hoh:Hoch_1299 or chj:NCTC10426_00214 or lmir:NCTC12852_02229 or hsi:BOX17_13615 or lmir:NCTC12852_01312 or cthe:Chro_0852

8. 2,3-Dihydro-2-S-Glutathionyl-3-Hydroxy Bromobenzene Glutathione-Lyase (Epoxide-Forming), EC 2.5.1.18
   Bromobenzene-2,3-oxide + GSH ⇌ 2,3-Dihydro-2-S-glutathionyl-3-hydroxy bromobenzene  (cytosol)
   Genes: lmir:NCTC12852_02331 or lmir:NCTC12852_01014 or hoh:Hoch_1299 or chj:NCTC10426_00214 or lmir:NCTC12852_02229 or hsi:BOX17_13615 or lmir:NCTC12852_01312 or cthe:Chro_0852

9. 7,8-dihydro-7-hydroxy-8-S-glutathionyl-benzo[a]pyrene hydrolase, EC 2.5.1.18
   Benzo[a]pyrene-cis-7,8-dihydrodiol + GSH ⇌ 7,8-Dihydro-7-hydroxy-8-S-glutathionyl-benzo[a]pyrene + H2O  (cytosol)
   Genes: lmir:NCTC12852_02331 or lmir:NCTC12852_01014 or hoh:Hoch_1299 or chj:NCTC10426_00214 or lmir:NCTC12852_02229 or hsi:BOX17_13615 or lmir:NCTC12852_01312 or cthe:Chro_0852

10. (1S)-Hydroxy-(2S)-Glutathionyl-1,2-Dihydronaphthalene Glutathione-Lyase (Epoxide-Forming), EC 2.5.1.18
   (1S,2R)-Naphthalene epoxide + GSH ⇌ (1S)-Hydroxy-(2S)-glutathionyl-1,2-dihydronaphthalene  (cytosol)
   Genes: lmir:NCTC12852_02331 or lmir:NCTC12852_01014 or hoh:Hoch_1299 or chj:NCTC10426_00214 or lmir:NCTC12852_02229 or hsi:BOX17_13615 or lmir:NCTC12852_01312 or cthe:Chro_0852

11. S-(2,2-Dichloro-1-Hydroxy)Ethyl-Glutathione 2,2-Dichloroacetaldehyde-Lyase (Glutathione-Forming), EC 2.5.1.18
   2,2-Dichloroacetaldehyde + GSH ⇌ S-(2,2-Dichloro-1-hydroxy)ethyl glutathione  (cytosol)
   Genes: lmir:NCTC12852_02331 or lmir:NCTC12852_01014 or hoh:Hoch_1299 or chj:NCTC10426_00214 or lmir:NCTC12852_02229 or hsi:BOX17_13615 or lmir:NCTC12852_01312 or cthe:Chro_0852

12. 4,5-Dihydro-4-Hydroxy-5-S-Glutathionyl-Benzo[A]Pyrene Glutathione-Lyase (Epoxide-Forming), EC 2.5.1.18
   Benzo[a]pyrene-4,5-oxide + GSH ⇌ 4,5-Dihydro-4-hydroxy-5-S-glutathionyl-benzo[a]pyrene  (cytosol)
   Genes: lmir:NCTC12852_02331 or lmir:NCTC12852_01014 or hoh:Hoch_1299 or chj:NCTC10426_00214 or lmir:NCTC12852_02229 or hsi:BOX17_13615 or lmir:NCTC12852_01312 or cthe:Chro_0852

13. 2-Bromoacetaldehyde:Glutathione S-(Formylmethyl)Transferase, EC 2.5.1.18
   2-Bromoacetaldehyde + GSH ⇌ HBr + S-(Formylmethyl)glutathione + H+  (cytosol)
   Genes: lmir:NCTC12852_02331 or lmir:NCTC12852_01014 or hoh:Hoch_1299 or chj:NCTC10426_00214 or lmir:NCTC12852_02229 or hsi:BOX17_13615 or lmir:NCTC12852_01312 or cthe:Chro_0852

14. 1,2-Dibromoethane:Glutathione Ethylenetransferase, EC 2.5.1.18
   1,2-Dibromoethane + GSH ⇌ Glutathione episulfonium ion + H+ + 2 HBr  (cytosol)
   Genes: lmir:NCTC12852_02331 or lmir:NCTC12852_01014 or hoh:Hoch_1299 or chj:NCTC10426_00214 or lmir:NCTC12852_02229 or hsi:BOX17_13615 or lmir:NCTC12852_01312 or cthe:Chro_0852

15. (1R)-Glutathionyl-(2R)-Hydroxy-1,2-Dihydronaphthalene Glutathione-Lyase (Epoxide-Forming), EC 2.5.1.18
   GSH + (1S,2R)-Naphthalene epoxide ⇌ (1R)-Glutathionyl-(2R)-hydroxy-1,2-dihydronaphthalene  (cytosol)
   Genes: lmir:NCTC12852_02331 or lmir:NCTC12852_01014 or hoh:Hoch_1299 or chj:NCTC10426_00214 or lmir:NCTC12852_02229 or hsi:BOX17_13615 or lmir:NCTC12852_01312 or cthe:Chro_0852

16. 3,4-Dihydro-3-Hydroxy-4-S-Glutathionyl Bromobenzene Glutathione-Lyase (Epoxide-Forming), EC 2.5.1.18
   Bromobenzene-3,4-oxide + GSH ⇌ 3,4-Dihydro-3-hydroxy-4-S-glutathionyl bromobenzene  (cytosol)
   Genes: lmir:NCTC12852_02331 or lmir:NCTC12852_01014 or hoh:Hoch_1299 or chj:NCTC10426_00214 or lmir:NCTC12852_02229 or hsi:BOX17_13615 or lmir:NCTC12852_01312 or cthe:Chro_0852

17. 1-Nitro-5-Glutathionyl-6-Hydroxy-5,6-Dihydronaphthalene Glutathione-Lyase (Epoxide-Forming), EC 2.5.1.18
   GSH + 1-Nitronaphthalene-5,6-oxide ⇌ 1-Nitro-5-glutathionyl-6-hydroxy-5,6-dihydronaphthalene  (cytosol)
   Genes: lmir:NCTC12852_02331 or lmir:NCTC12852_01014 or hoh:Hoch_1299 or chj:NCTC10426_00214 or lmir:NCTC12852_02229 or hsi:BOX17_13615 or lmir:NCTC12852_01312 or cthe:Chro_0852

18. (1R)-Hydroxy-(2R)-Glutathionyl-1,2-Dihydronaphthalene Glutathione-Lyase (Epoxide-Forming), EC 2.5.1.18
   (1R,2S)-Naphthalene epoxide + GSH ⇌ (1R)-Hydroxy-(2R)-glutathionyl-1,2-dihydronaphthalene  (cytosol)
   Genes: lmir:NCTC12852_02331 or lmir:NCTC12852_01014 or hoh:Hoch_1299 or chj:NCTC10426_00214 or lmir:NCTC12852_02229 or hsi:BOX17_13615 or lmir:NCTC12852_01312 or cthe:Chro_0852

19. 1-Nitro-7-Glutathionyl-8-Hydroxy-7,8-Dihydronaphthalene Glutathione-Lyase (Epoxide-Forming), EC 2.5.1.18
   GSH + 1-Nitronaphthalene-7,8-oxide ⇌ 1-Nitro-7-glutathionyl-8-hydroxy-7,8-dihydronaphthalene  (cytosol)
   Genes: lmir:NCTC12852_02331 or lmir:NCTC12852_01014 or hoh:Hoch_1299 or chj:NCTC10426_00214 or lmir:NCTC12852_02229 or hsi:BOX17_13615 or lmir:NCTC12852_01312 or cthe:Chro_0852

20. Trichloroethanol:NAD+ oxidoreductase, EC 1.1.1.1
   Chloral hydrate + NADH + H+ ⇌ Trichloroethanol + H2O + NAD  (cytosol)
   Genes: lmir:NCTC12852_01024 or reh:H16_B1699 or bpe:BP0777 or aaa:Acav_2019

21. 1,2-Dihydronaphthalene-1,2-diol dehydrogenase, EC 1.3.1.20
   1,2-Dihydronaphthalene-1,2-diol + NADP → 1,2-Naphthalenediol + NADPH + H+  (cytosol)
   Genes: pkb:B4V02_20495

Genes: lmir:NCTC12852_02331, lmir:NCTC12852_01014, hoh:Hoch_1299, chj:NCTC10426_00214, lmir:NCTC12852_02229, hsi:BOX17_13615, lmir:NCTC12852_01312, cthe:Chro_0852, lmir:NCTC12852_01024, reh:H16_B1699, bpe:BP0777, aaa:Acav_2019, pkb:B4V02_20495

Subsystem: Metabolism of xenobiotics by cytochrome P450